Pectin degradation in Paracoccus alcaliphilus

Class: Glycan metabolism. Proteins placed by automatic annotation (unreviewed entries).

Sub-pathway: 2-dehydro-3-deoxy-D-gluconate from pectin
Step 4 of 5: 5-dehydro-4-deoxy-D-glucuronate isomerase (EC 5.3.1.17). Genes: kduI (SAMN04489859_10029, A0A1H8ECQ5)
  5-dehydro-4-deoxy-D-glucuronate = 3-deoxy-D-glycero-2,5-hexodiulosonate [RHEA:23896]
